A KEGG organism pathway
Organism: Natronosporangium hydrolyticum (Prokaryotes > Bacteria > Actinomycetota > Natronosporangium)
The steps and any description are KEGG's general ones. This genome's genes are matched to them by orthology.
Only part of this genome's gene assignments is listed here.

## Reactions
* Acetyl-CoA <=> Acetoacetyl-CoA. 2 Acetyl-CoA <=> CoA + Acetoacetyl-CoA (R00238, EC 2.3.1.9). Catalysed by acetyl-CoA C-acetyltransferase: JQS43_06160, JQS43_21705.
* (S)-3-Hydroxy-3-methylglutaryl-CoA => Acetoacetate + Acetyl-CoA. (S)-3-Hydroxy-3-methylglutaryl-CoA <=> Acetyl-CoA + Acetoacetate (R01360, EC 4.1.3.4). Catalysed by hydroxymethylglutaryl-CoA lyase: JQS43_00185.
* Succinate semialdehyde => Succinate. Succinate semialdehyde + NAD+ + H2O <=> Succinate + NADH + H+ (R00713, EC 1.2.1.16). Catalysed by succinate-semialdehyde dehydrogenase / glutarate-semialdehyde dehydrogenase: JQS43_05375.
* Succinate semialdehyde => Succinate. Succinate semialdehyde + NADP+ + H2O <=> Succinate + NADPH + H+ (R00714, EC 1.2.1.16, 1.2.1.79). Catalysed by succinate-semialdehyde dehydrogenase / glutarate-semialdehyde dehydrogenase: JQS43_05375.
* Acetoacetate => Acetoacetyl-CoA. ATP + Acetoacetate + CoA <=> AMP + Diphosphate + Acetoacetyl-CoA (R01357, EC 6.2.1.16). Catalysed by acetoacetyl-CoA synthetase: JQS43_20575.
* Succinate <=> Fumarate. Quinone + Succinate <=> Hydroquinone + Fumarate (R02164, EC 1.3.5.1). Catalysed by succinate dehydrogenase flavoprotein subunit: JQS43_20280; succinate dehydrogenase iron-sulfur subunit: JQS43_20285.
* Pyruvate => (S)-2-Acetolactate. (S)-2-Acetolactate + CO2 <=> 2 Pyruvate (R00226, EC 2.2.1.6). Catalysed by acetolactate synthase I/II/III large subunit: JQS43_18800; acetolactate synthase I/III small subunit: ilvN (JQS43_18795).
* Pyruvate => Acetyl-CoA. 2 Reduced ferredoxin + Acetyl-CoA + CO2 + 2 H+ <=> 2 Oxidized ferredoxin + Pyruvate + CoA (R01196, EC 1.2.7.11). Catalysed by 2-oxoglutarate/2-oxoacid ferredoxin oxidoreductase subunit alpha: JQS43_02170; 2-oxoglutarate/2-oxoacid ferredoxin oxidoreductase subunit beta: JQS43_02165.
* Butanal => Butanoyl-CoA. Butanal + CoA + NAD+ <=> Butanoyl-CoA + NADH + H+ (R01172, EC 1.2.1.10). Catalysed by acetaldehyde dehydrogenase: JQS43_06610.
* Crotonoyl-CoA <=> (S)-3-Hydroxybutanoyl-CoA. (S)-3-Hydroxybutanoyl-CoA <=> Crotonoyl-CoA + H2O (R03026, EC 4.2.1.17). Catalysed by enoyl-CoA hydratase: JQS43_06445, JQS43_09110.
* (S)-3-Hydroxybutanoyl-CoA <=> Acetoacetyl-CoA. (S)-3-Hydroxybutanoyl-CoA + NADP+ <=> Acetoacetyl-CoA + NADPH + H+ (R01976, EC 1.1.1.157). Catalysed by 3-hydroxybutyryl-CoA dehydrogenase: JQS43_05905.
* 2-Hydroxyglutarate <=> 2-Hydroxyglutaryl-CoA. Acetyl-CoA + 2-Hydroxyglutarate <=> Acetate + 2-Hydroxyglutaryl-CoA (R04000, EC 2.8.3.12). Catalysed by glutaconate CoA-transferase, subunit A: JQS43_14655; glutaconate CoA-transferase, subunit B: JQS43_14660.

Name of this pathway: Butanoate metabolism - Natronosporangium hydrolyticum
KEGG pathway nhy00650
Class: Metabolism > Carbohydrate metabolism
